Carbon fixation in photosynthetic organisms in Congzhengia minquanensis
Subsystem of 2763657.3 (emmamglass/ProbioticsAndWomensHealth), a genome-scale metabolic model of Congzhengia minquanensis. It holds 3 reactions and 7 genes.
The model file names no subsystems; reactions are grouped by the subsystem or pathway that their identifiers have in BiGG, VMH, KEGG or MetaCyc, so a group may be only a fragment of its pathway.
Identifiers like ccl:Clocl_1012 are KEGG genes, often of other species, which seem to stand in for this genome's matching genes.

1. Transketolase, Putative (rxn31366_c), EC 2.2.1.1
   D-fructose-6-phosphate + Glyceraldehyde3-phosphate <=> D-Xylulose5-phosphate + D-Erythrose4-phosphate  (cytosol)
   Genes: ccl:Clocl_1012 or cthd:CDO33_18160 or cpf:CPF_0292 or ccl:Clocl_1013

2. Sedoheptulose 1,7-Bisphosphate D-Glyceraldehyde-3-Phosphate-Lyase (rxn31868_c), EC 4.1.2.-, 4.1.2.13
   Glycerone-phosphate + D-Erythrose4-phosphate <=> Sedoheptulose 1,7-bisphosphate  (cytosol)
   Genes: ruk:A4V00_16635 or cbei:LF65_01619

3. ATP:sedoheptulose 7-phosphate (rxn15272_c), EC 2.7.1.14
   beta-D-Sedoheptulose + ATP <=> ADP + H+ + Sedoheptulose7-phosphate  (cytosol)
   Genes: coh:EAV92_06140